Pyruvate metabolism in Xanthomonas phaseoli pv. manihotis str. CIO151
Subsystem of Xam_BiGG_full_media (davidoctaviobotero/Xpm_metabolic_model), a genome-scale metabolic model of Xanthomonas phaseoli pv. manihotis str. CIO151. It holds 4 reactions and 9 genes.
The model file names no subsystems; reactions are grouped by the subsystem or pathway that their identifiers have in BiGG, VMH, KEGG or MetaCyc, so a group may be only a fragment of its pathway.

reaction | equation | compartment | EC | gene rule | PMID
ACS: Acetyl-CoA synthetase | ATP C10H12N5O13P3 + CoA + Acetate → Diphosphate + AMP C10H12N5O7P + Acetyl-CoA | cytosol | 6.2.1.1 | 1185660.4.peg.4012 | -
ALCD2ir: Alcohol dehydrogenase  reverse rxn  acetaldehyde   ethanol | Acetaldehyde + NADH + H+ ⇌ NAD+ + Ethanol | cytosol | 1.1.1.1, 1.1.1.71 | (1185660.4.peg.2389 or 1185660.4.peg.3115 or 1185660.4.peg.3035 or 1185660.4.peg.180 or 1185660.4.peg.29) or (1185660.4.peg.3115 or 1185660.4.peg.3035 or 1185660.4.peg.2389 or 1185660.4.peg.29 or 1185660.4.peg.180) | -
GCC2cm: Glycine cleavage complex  lipoamide   mitochondrial | NADH + H+ + Lipoamide C8H15NOS2 ⇌ NAD+ + Dihydrolipoamide C8H17NOS2 | cytosol | 1.8.1, 1.8.1.4 | 1185660.4.peg.1386 or 1185660.4.peg.3732 | -
L_LACDcm: L-Lactate dehydrogenase, cytosolic/mitochondrial | L-Lactate + 2 Ferricytochrome c ⇌ 2 Ferrocytochrome C + Pyruvate + 2 H+ | cytosol | - | 1185660.4.peg.109 | -